Organism: Allolucifera butyrica. Proteins placed by automatic annotation (unreviewed entries).

Sub-pathway: 7,8-diaminononanoate from 8-amino-7-oxononanoate (SAM route)
Step 1 of 1: adenosylmethionine--8-amino-7-oxononanoate transaminase (EC 2.6.1.62). Genes: bioA (LUCI_2695, A0A498R439)
  (8S)-8-amino-7-oxononanoate + S-adenosyl-L-methionine = S-adenosyl-4-methylsulfanyl-2-oxobutanoate + (7R,8S)-7,8-diammoniononanoate [RHEA:16861]

Sub-pathway: biotin from 7,8-diaminononanoate
Step 1 of 2: dethiobiotin synthase (EC 6.3.3.3). Genes: bioD (LUCI_2696, A0A498R924)
  (7R,8S)-7,8-diammoniononanoate + CO2 + ATP = (4R,5S)-dethiobiotin + ADP + phosphate + 3 H(+) [RHEA:15805]
  (7R,8S)-8-amino-7-(carboxyamino)nonanoate + ATP = (4R,5S)-dethiobiotin + ADP + phosphate + H(+) [RHEA:63684]
Step 2 of 2: biotin synthase (EC 2.8.1.6). Genes: bioB (LUCI_2053, A0A498R2F9), bioB (LUCI_2054, A0A498R7E2)
  (4R,5S)-dethiobiotin + (sulfur carrier)-SH + 2 reduced [2Fe-2S]-[ferredoxin] + 2 S-adenosyl-L-methionine = (sulfur carrier)-H + biotin + 2 5'-deoxyadenosine + 2 L-methionine + 2 oxidized [2Fe-2S]-[ferredoxin] [RHEA:22060]

Not placed at a step:
Member: 8-amino-7-oxononanoate synthase (EC 2.3.1.47). Genes: LUCI_2697 (A0A498RE31)
  6-carboxyhexanoyl-[ACP] + L-alanine + H(+) = (8S)-8-amino-7-oxononanoate + holo-[ACP] + CO2 [RHEA:42288]

Pathway: biotin biosynthesis (cofactor biosynthesis) in Allolucifera butyrica.
